Novobiocin biosynthesis - Haliovirga abyssi
KEGG pathway haby00401
Organism: Haliovirga abyssi (Prokaryotes > Bacteria > Fusobacteriota > Haliovirga)
Projected from a reference pathway through KEGG orthologs, so not all of it need apply to this organism.
Class: Metabolism > Biosynthesis of other secondary metabolites

Reactions:
* L-Tyrosine <=> 3-(4-Hydroxyphenyl)pyruvate. L-Tyrosine + 2-Oxoglutarate <=> 3-(4-Hydroxyphenyl)pyruvate + L-Glutamate (R00734, EC 2.6.1.1, 2.6.1.9). Catalysed by aspartate aminotransferase: aspC (HLVA_13580); histidinol-phosphate aminotransferase: hisC_1 (HLVA_01280), hisC_2 (HLVA_01920).
* Prephenate => 3-(4-Hydroxyphenyl)pyruvate. Prephenate + NAD+ <=> 3-(4-Hydroxyphenyl)pyruvate + CO2 + NADH + H+ (R01728, EC 1.3.1.12). Catalysed by prephenate dehydrogenase: HLVA_13090.
